ERKs are inactivated

Organism: Xenopus tropicalis
Source: Reactome R-XTR-202670

Inferred computationally, by protein orthology, from the curated human pathway; names of forms and residue numbers follow that pathway's proteins.

Parent pathway: ERK/MAPK targets

References, PMID: 17322878, 15115656

Steps:

Reaction 1: ERKs are inactivated by dual-specific phosphatases (DUSPs)
Equation: H2O + p-Y185,Y187 MAPK1 dimer → Pi + MAPK1 dimer
Location: nucleoplasm
Enzyme or catalyst: ERK-specific DUSP, protein tyrosine phosphatase activity (EC 3.1.3.48)
Inhibited by: VRK3:DUSP3
Where:
  p-Y185,Y187 MAPK1 dimer = complex of 2 p-T185,Y187-MAPK1 (mapk1)
  p-T185,Y187-MAPK1 (mapk1): with O-phospho-L-threonine at 185, O4'-phospho-L-tyrosine at 187
  MAPK1 dimer = complex of 2 MAPK1
  ERK-specific DUSP = any of DUSP4, DUSP7, DUSP6
  VRK3:DUSP3 = complex of Ghost homologue of DUSP3, VRK3
References, PMID: 17322878
Follows, from another pathway: p-T,Y MAPK dimers translocate to nucleus (in Frs2-mediated activation)

Members (5): dusp4, dusp6, dusp7, mapk1, vrk3